Organism: Arabidopsis thaliana Ler
Source: LerCyc enzyme list, placed on PMN pathways by enzyme name (computationally predicted pathway/genome database)

Reaction steps:
1. β-L-arabinopyranose + ATP => β-L-arabinose 1-phosphate + ADP + H+ (EC 2.7.1.46)
   enzyme: arabinose kinase, encoded by GENE-AXX17_AT3G35960, GENE-AXX17_AT4G18890
2. H+ + β-L-arabinose 1-phosphate + UTP => UDP-β-L-arabinopyranose + diphosphate (EC 2.7.7.37)
   no enzyme is linked to this step in the database

Genes (2): GENE-AXX17_AT3G35960, GENE-AXX17_AT4G18890

The pathway described above is: UDP-β-L-arabinose biosynthesis II (from β-L-arabinose)

Identifier: PWY-82
Synonyms: UDP-L-arabinose biosynthesis (salvage pathway)
Pathway class: UDP-sugar Biosynthesis
Evidence in the reference record: experimental
References: PMID 14426659, 10517829, 15326166

Summary (from the reference record of this pathway):
General Information: L-Arabinose, the 4-epimer of D-xylose, is a monosaccharide found primarily in plants. It is mainly present in cell wall polymers such as pectic (rhamnogalacturonan I, rhamnogalacturonan II) and hemicellulosic (xylan, xyloglucan) components, as well as in the glycosyl-moieties of proteins such as arabinogalactan proteins and extensions [PMID 10517829, 10640355]. Although little is known of the incorporation of arabinose into these polymers or the contribution of the arabinosyl-substituents to the functions of the wall polymers, it has been demonstrated that arabinose-containing polymers are derived from UDP-L-arabinose, the activated sugar used by arabinosyltransferases. The formation of UDP-L-arabinose occurs via two routes: a) a salvage pathway leading to the formation of UDP-L-arabinose from free arabinose (this pathway), and b) a de novo synthesis route involving the epimerisation of UDP-D-xylose by a UDP-D-xylose 4-epimerase (UDP-β-L-arabinose biosynthesis I (from UDP-α-D-xylose)). In plants, the primary role of the sugar salvage pathways is presumed to be in the recycling of sugars derived from the turnover of macromolecules such as polysaccharides, galactolipids and proteoglycans, which have sugar components. Key Notes on the Enzymes: Numerous bacterial, fungal, and mammalian sugar kinase genes have been isolated and have led to the identification of three evolutionarily distinct gene families: hexokinase, ribokinase and galactokinase families. In plants, few enzymes of the galactokinase have been described: both galactokinase and arabinokinase activities have been reported in cell-free preparations from seedlings of Phaseolus aureus [PMID 14426659, 165743]; additionally, the Arabidopsis thaliana ARA1 gene encoding an arabinose kinase (its activity was detected in crude extracts) has been cloned. The formation of UDP-L-arabinose at the end of the salvage pathway is achieved by a UDP-L-arabinose pyrophosphorylase. An enzyme with such activity has been purified from pea sprouts. This enzyme (USP for 'UDP-sugar pyrophosphorylase') was shown to have a broad range of monosaccharide substrates [PMID 15326166]. Important Note: In cell wall the majority of arabinose is in a furanose, not pyranose, configuration.
